Pathway: alpha-Linolenic acid metabolism - Microbacterium paraoxydans
KEGG pathway mpao00592
Organism: Microbacterium paraoxydans (Prokaryotes > Bacteria > Actinomycetota > Microbacterium)
Genes are placed on KEGG's reference pathway by orthology. The organism may not use every step.
Class: Metabolism > Lipid metabolism

## Reactions
OPC8-CoA => trans-2-Enoyl-OPC8-CoA. OPC8-CoA + FAD <=> trans-2-Enoyl-OPC8-CoA + FADH2 (R07888, EC 1.3.3.6). Catalysed by acyl-CoA oxidase: IZR02_02320.
3-Oxo-OPC8-CoA => OPC6-CoA. OPC6-CoA + Acetyl-CoA <=> CoA + 3-Oxo-OPC8-CoA (R07891, EC 2.3.1.16). Catalysed by acetyl-CoA acyltransferase: IZR02_08685, IZR02_14695.
OPC6-CoA => trans-2-Enoyl-OPC6-CoA. OPC6-CoA + FAD <=> trans-2-Enoyl-OPC6-CoA + FADH2 (R07892, EC 1.3.3.6). Catalysed by acyl-CoA oxidase: IZR02_02320.
3-Oxo-OPC6-CoA => OPC4-CoA. OPC4-CoA + Acetyl-CoA <=> CoA + 3-Oxo-OPC6-CoA (R07895, EC 2.3.1.16). Catalysed by acetyl-CoA acyltransferase: IZR02_08685, IZR02_14695.
OPC4-CoA => trans-2-Enoyl-OPC4-CoA. OPC4-CoA + FAD <=> trans-2-Enoyl-OPC4-CoA + FADH2 (R07896, EC 1.3.3.6). Catalysed by acyl-CoA oxidase: IZR02_02320.
3-Oxo-OPC4-CoA => (+)-7-Isojasmonic acid CoA. (+)-7-Isojasmonic acid CoA + Acetyl-CoA <=> CoA + 3-Oxo-OPC4-CoA (R07899, EC 2.3.1.16). Catalysed by acetyl-CoA acyltransferase: IZR02_08685, IZR02_14695.
